One subsystem of EMBL GEMs Anaplasma phagocytophilum str HZ, a genome-scale metabolic model of Anaplasma phagocytophilum str HZ: 5 reactions and 3 genes.
The model file names no subsystems; reactions are grouped by the subsystem or pathway that their identifiers have in BiGG, VMH, KEGG or MetaCyc, so a group may be only a fragment of its pathway.

1. Hydroxymethylpyrimidine kinase (CTP)
   4-Amino-5-hydroxymethyl-2-methylpyrimidine + CTP -> 4-Amino-2-methyl-5-phosphomethylpyrimidine + CDP + H+  (cytosol)
   Genes: WP_011451068.1

2. Hydroxymethylpyrimidine kinase (UTP)
   4-Amino-5-hydroxymethyl-2-methylpyrimidine + UTP -> 4-Amino-2-methyl-5-phosphomethylpyrimidine + H+ + UDP  (cytosol)
   Genes: WP_011451068.1

3. Hydroxymethylpyrimidine kinase (GTP)
   4-Amino-5-hydroxymethyl-2-methylpyrimidine + GTP -> 4-Amino-2-methyl-5-phosphomethylpyrimidine + GDP + H+  (cytosol)
   Genes: WP_011451068.1

4. 2C-methyl-D-erythritol 2,4 cyclodiphosphate dehydratase
   2-C-methyl-D-erythritol 2,4-cyclodiphosphate + H+ + Ferredoxin (reduced form 4:2) -> 1-hydroxy-2-methyl-2-(E)-butenyl 4-diphosphate + H2O + Ferredoxin (oxidized form 4:2)  (cytosol)
   Genes: WP_011450568.1

5. Phosphopantothenate-cysteine ligase, EC 6.3.2.5
   D-4'-Phosphopantothenate + CTP + L-Cysteine -> N-((R)-4-Phosphopantothenoyl)-L-cysteine + CDP + H+ + Phosphate  (cytosol)
   Genes: WP_011451318.1

Genes: WP_011451068.1, WP_011450568.1, WP_011451318.1

Subsystem: Vitamins and Cofactor Biosynthesis